CDP-diacylglycerol biosynthesis in Pseudomonas thivervalensis

Class: Phospholipid metabolism. Proteins placed by automatic annotation (unreviewed entries).

Sub-pathway: CDP-diacylglycerol from sn-glycerol 3-phosphate
Step 1 of 3: glycerol-3-phosphate 1-O-acyltransferase (EC 2.3.1.15). Genes: plsB (CEQ51_14800, A0A176NIQ0)
  sn-glycerol 3-phosphate + an acyl-CoA = a 1-acyl-sn-glycero-3-phosphate + CoA [RHEA:15325]
Step 2 of 3: 1-acylglycerol-3-phosphate O-acyltransferase (EC 2.3.1.51). Genes: CEQ51_19830 (A0A176NSJ2)
  a 1-acyl-sn-glycero-3-phosphate + an acyl-CoA = a 1,2-diacyl-sn-glycero-3-phosphate + CoA [RHEA:19709]
Step 3 of 3: phosphatidate cytidylyltransferase (EC 2.7.7.41). Genes: CEQ51_14700 (A0A2Z4ZTN6)
  a 1,2-diacyl-sn-glycero-3-phosphate + CTP + H(+) = a CDP-1,2-diacyl-sn-glycerol + diphosphate [RHEA:16229]
